Organism: Carboxydocella thermautotrophica DSM 16521. Proteins placed by automatic annotation (unreviewed entries).

Other members. Genes: SAMN02745885_01789 (A0A1T4QSY6)

Pathway: acetoin degradation (ketone degradation) in Carboxydocella thermautotrophica DSM 16521.
